# Cell division > meiotic recombination > DNA strand exchange > RPA presynaptic filament assembly factor complex > component RPA2

Organism: Spirodela polyrhiza
Source: MapMan bin assignment (MapMan store resource 545)

Genes assigned to this bin (1):
- spipo10g0010000

Identifier: 13.3.4.4.2
Parent bin: Cell division > meiotic recombination > DNA strand exchange > RPA presynaptic filament assembly factor complex
